Plastid glycolysis

Organism: Vicia faba var. faba
Source: Plant Reactome R-VFA-1119424; GO: glycolytic process (GO:0006096)

Inferred computationally, by protein orthology, from the curated rice pathway; names of forms and residue numbers follow that pathway's proteins.

Part of: Carbohydrate metabolism

Steps, following the curated links (steps without a link are placed after those that make their inputs):

1. dihydroxyacetone phosphate <=> D-glyceraldehyde 3-phosphate [plastid]
Equation: DHAP -> GA3P
Compartment: plastid stroma
Catalysed by: Vfaba.Hedin2.R1.5g142000, triose-phosphate isomerase activity (EC 5.3.1.1)
Where:
  DHAP = glycerone phosphate(2-)
  GA3P = D-glyceraldehyde 3-phosphate(2-)
Leads to: step 2

2. D-glyceraldehyde 3-phosphate + NADP+ + orthophosphate <=> 1,3-bisphospho-D-glycerate + NADPH + H+ [plastid]
Equation: GA3P + NADP+ + Pi -> 1,3-Bisphospho-D-glycerate + NADPH + H+
Compartment: plastid stroma
Catalysed by: GAPDH complex, glyceraldehyde-3-phosphate dehydrogenase (NADP+) (phosphorylating) activity (EC 1.2.1.13)
Where:
  1,3-Bisphospho-D-glycerate = 3-phosphonato-D-glyceroyl phosphate(4-)
  GAPDH complex = complex of 2 Vfaba.Hedin2.R1.5g086520, 2 Vfaba.Hedin2.R1.2g212120

3. alpha-D-glucose + ATP => alpha-D-glucose 6-phosphate + ADP [plastid]
Equation: Glc + ATP -> Glc6P + ADP
Compartment: plastid stroma
Catalysed by: Vfaba.Hedin2.R1.Ung066600, hexokinase activity (EC 2.7.1.1)
Where:
  Glc = alpha-D-glucose
  Glc6P = alpha-D-glucose 6-phosphate(2-)

Participating genes (4): Vfaba.Hedin2.R1.2g212120, Vfaba.Hedin2.R1.5g086520, Vfaba.Hedin2.R1.5g142000, Vfaba.Hedin2.R1.Ung066600